UDP-N-acetyl-alpha-D-glucosamine biosynthesis in Geodermatophilus siccatus

Class: Nucleotide-sugar biosynthesis. Proteins placed by automatic annotation (unreviewed entries).

Sub-pathway: UDP-N-acetyl-alpha-D-glucosamine from N-acetyl-alpha-D-glucosamine 1-phosphate
Step 1 of 1: UDP-N-acetylglucosamine diphosphorylase (EC 2.7.7.23); glucosamine-1-phosphate N-acetyltransferase (EC 2.3.1.157). Genes: glmU (SAMN05660642_04593, A0A1H0AHA5)
  N-acetyl-alpha-D-glucosamine 1-phosphate + UTP + H(+) = UDP-N-acetyl-alpha-D-glucosamine + diphosphate [RHEA:13509]
  alpha-D-glucosamine 1-phosphate + acetyl-CoA = N-acetyl-alpha-D-glucosamine 1-phosphate + CoA + H(+) [RHEA:13725]
